# Glycine, serine and threonine metabolism - Dermochelys coriacea (leatherback sea turtle)
KEGG pathway dcc00260
Organism: Dermochelys coriacea (leatherback sea turtle) (Eukaryotes > Animals > Reptiles > Testudines)
The steps and any description are KEGG's general ones. This genome's genes are matched to them by orthology.
Class: Metabolism > Amino acid metabolism

[Serine biosynthesis, glycerate-3P => serine (module M00020, complete in this genome)]
(1) 3-Phospho-D-glycerate <=> 3-Phosphonooxypyruvate. 3-Phospho-D-glycerate + NAD+ <=> 3-Phosphonooxypyruvate + NADH + H+ (R01513, EC 1.1.1.95). Catalysed by D-3-phosphoglycerate dehydrogenase / 2-oxoglutarate reductase: PHGDH (119860660).
(2) 3-Phosphonooxypyruvate <=> O-Phospho-L-serine. O-Phospho-L-serine + 2-Oxoglutarate <=> 3-Phosphonooxypyruvate + L-Glutamate (R04173, EC 2.6.1.52). Catalysed by phosphoserine aminotransferase: PSAT1 (119856238).
(3) O-Phospho-L-serine => L-Serine. O-Phospho-L-serine + H2O <=> L-Serine + Orthophosphate (R00582, EC 3.1.3.3). Catalysed by phosphoserine phosphatase: PSPH (119844447).

[Betaine biosynthesis, choline => betaine (module M00555, complete in this genome)]
(1) Choline => Betaine aldehyde. Choline + Acceptor <=> Betaine aldehyde + Reduced acceptor (R01025, EC 1.1.99.1). Catalysed by choline dehydrogenase: CHDH (119858316).
(2) Betaine aldehyde => Betaine. Betaine aldehyde + NAD+ + H2O <=> Betaine + NADH + 2 H+ (R02565, EC 1.2.1.8). Catalysed by aldehyde dehydrogenase family 7 member A1: ALDH7A1 (119855754). Alternatively: Betaine aldehyde + NADP+ + H2O <=> Betaine + NADPH + 2 H+ (R02566, EC 1.2.1.8). Catalysed by aldehyde dehydrogenase family 7 member A1: ALDH7A1.

[Glycine cleavage system (module M00621, complete in this genome)]
(1) Glycine + Lipoylprotein <=> [Protein]-S8-aminomethyldihydrolipoyllysine + CO2 (R03425, EC 1.4.4.2). Catalysed by glycine cleavage system P protein (glycine dehydrogenase): GLDC (119856182).
(2) [Protein]-S8-aminomethyldihydrolipoyllysine + Tetrahydrofolate <=> Dihydrolipoylprotein + 5,10-Methylenetetrahydrofolate + Ammonia (R04125, EC 2.1.2.10). Catalysed by glycine cleavage system T protein (aminomethyltransferase): 119858743.
(3) Dihydrolipoylprotein => Lipoylprotein. Dihydrolipoylprotein + NAD+ <=> Lipoylprotein + NADH + H+ (R03815, EC 1.8.1.4). Catalysed by dihydrolipoyl dehydrogenase: DLD (119850197).
(4) From the substrate of step 2: Glycine + Tetrahydrofolate => Ammonia + 5,10-Methylenetetrahydrofolate. Glycine + Tetrahydrofolate + NAD+ <=> 5,10-Methylenetetrahydrofolate + Ammonia + CO2 + NADH + H+ (R01221, EC 1.4.1.27). Catalysed by glycine cleavage system P protein (glycine dehydrogenase): GLDC; dihydrolipoyl dehydrogenase: DLD; glycine cleavage system T protein (aminomethyltransferase): 119858743; glycine cleavage system H protein: GCSH (119841082).

[Betaine metabolism, animals, betaine => glycine (module M00974, complete in this genome)]
(1) Betaine => N,N-Dimethylglycine. Betaine + L-Homocysteine <=> N,N-Dimethylglycine + L-Methionine (R02821, EC 2.1.1.5). Catalysed by betaine-homocysteine S-methyltransferase: 119855822.
(2) N,N-Dimethylglycine => Sarcosine. N,N-Dimethylglycine + Tetrahydrofolate + Electron-transferring flavoprotein <=> Sarcosine + 5,10-Methylenetetrahydrofolate + Reduced electron-transferring flavoprotein (R01565, EC 1.5.8.4). Catalysed by dimethylglycine dehydrogenase: DMGDH (119855821).
(3) Sarcosine => Glycine. Sarcosine + Tetrahydrofolate + Electron-transferring flavoprotein <=> Glycine + 5,10-Methylenetetrahydrofolate + Reduced electron-transferring flavoprotein (R00611, EC 1.5.8.3). Catalysed by sarcosine dehydrogenase: SARDH (119844196).

[Cysteine biosynthesis, homocysteine + serine => cysteine (module M00338, complete in this genome)]
(1) L-Serine + L-Homocysteine => L-Cystathionine. L-Serine + L-Homocysteine <=> L-Cystathionine + H2O (R01290, EC 4.2.1.22). Catalysed by cystathionine beta-synthase: 119855182, 119861414.
(2) L-Cystathionine <=> L-Cysteine. L-Cystathionine + H2O <=> L-Cysteine + Ammonia + 2-Oxobutanoate (R01001, EC 4.4.1.1). Catalysed by cystathionine gamma-lyase: CTH (119859691).

[Creatine pathway (module M00047, complete in this genome)]
(1) L-Arginine => Guanidinoacetate. L-Arginine + Glycine <=> L-Ornithine + Guanidinoacetate (R00565, EC 2.1.4.1). Catalysed by glycine amidinotransferase: GATM (119862973).
(2) Guanidinoacetate => Creatine. S-Adenosyl-L-methionine + Guanidinoacetate <=> S-Adenosyl-L-homocysteine + Creatine (R01883, EC 2.1.1.2). Catalysed by guanidinoacetate N-methyltransferase: GAMT (119848316).
(3) Creatine => Phosphocreatine. ATP + Creatine <=> ADP + Phosphocreatine (R01881, EC 2.7.3.2). Catalysed by creatine kinase: CKMT2 (119855740), CKB (119857854), 119862465; creatine kinase M-type: CKM (119847485).
(4) Phosphocreatine => Creatinine. Phosphocreatine <=> Creatinine + Orthophosphate (R07420). Non-enzymatic.

[Betaine degradation, bacteria, betaine => pyruvate (module M00975, partly present)]
(1) Betaine => N,N-Dimethylglycine. Reaction R13016. No gene is listed for this step.
(2) N,N-Dimethylglycine => Sarcosine. Reaction R01565 (DMGDH), as in step 2 of module M00974.
(3) Sarcosine => Glycine. Sarcosine + H2O + Oxygen <=> Glycine + Formaldehyde + Hydrogen peroxide (R00610, EC 1.5.3.1). Catalysed by sarcosine oxidase / L-pipecolate oxidase: PIPOX (119844689).
(4) Glycine <=> L-Serine. 5,10-Methylenetetrahydrofolate + Glycine + H2O <=> Tetrahydrofolate + L-Serine (R00945, EC 2.1.2.1). Catalysed by glycine hydroxymethyltransferase: SHMT2 (119845831), SHMT1 (119862370).
(5) L-Serine => Pyruvate. L-Serine <=> Pyruvate + Ammonia (R00220, EC 4.3.1.17, 4.3.1.19). Catalysed by threonine dehydratase: 119858670; L-serine/L-threonine ammonia-lyase: 119843740, 119843817.

[Further reactions]
  L-Threonine <=> Glycine. L-Threonine <=> Glycine + Acetaldehyde (R00751, EC 4.1.2.48). Catalysed by threonine aldolase: 119843245.
  Glycine => Glyoxylate. Glycine + H2O + Oxygen <=> Glyoxylate + Ammonia + Hydrogen peroxide (R00366, EC 1.4.3.3). Catalysed by D-amino-acid oxidase: DAO (119843468).
  Glycine <=> Sarcosine. S-Adenosyl-L-methionine + Glycine <=> S-Adenosyl-L-homocysteine + Sarcosine (R00367, EC 2.1.1.20). Catalysed by glycine N-methyltransferase: GNMT (119853338).
  Glycine <=> L-2-Amino-3-oxobutanoic acid. Acetyl-CoA + Glycine <=> CoA + L-2-Amino-3-oxobutanoic acid (R00371, EC 2.3.1.29). Catalysed by glycine C-acetyltransferase: GCAT (119844223).
  Aminoacetone => Methylglyoxal. Aminoacetone + H2O + Oxygen <=> Methylglyoxal + Ammonia + Hydrogen peroxide (R02529, EC 1.4.3.21, 1.4.3.4). Catalysed by monoamine oxidase: 119843511, 119844627; primary-amine oxidase: AOC3 (119848913), 119848914.
  Glycine <=> Glyoxylate. Glycine + 2-Oxoglutarate <=> Glyoxylate + L-Glutamate (R00372, EC 2.6.1.44). Catalysed by alanine-glyoxylate transaminase / (R)-3-amino-2-methylpropionate-pyruvate transaminase: AGXT2 (119855626); alanine-glyoxylate transaminase / serine-glyoxylate transaminase / serine-pyruvate transaminase: AGXT (119861534).
  Glycine => 5-Aminolevulinate. Succinyl-CoA + Glycine <=> 5-Aminolevulinate + CoA + CO2 (R00830, EC 2.3.1.37). Catalysed by 5-aminolevulinate synthase: ALAS2 (119846979), ALAS1 (119858640).
  Glycine <=> L-Allothreonine. L-Allothreonine <=> Glycine + Acetaldehyde (R06171, EC 4.1.2.48). Catalysed by threonine aldolase: 119843245.
  L-Threonine => 2-Oxobutanoate. L-Threonine <=> 2-Oxobutanoate + Ammonia (R00996, EC 4.3.1.19). Catalysed by threonine dehydratase: 119858670; L-serine/L-threonine ammonia-lyase: 119843740, 119843817.
  L-Threonine => L-2-Amino-3-oxobutanoic acid. L-Threonine + NAD+ <=> L-2-Amino-3-oxobutanoic acid + NADH + H+ (R01465, EC 1.1.1.103). Catalysed by threonine 3-dehydrogenase: 119854061.
  L-Serine <=> Hydroxypyruvate. L-Serine + Pyruvate <=> Hydroxypyruvate + L-Alanine (R00585, EC 2.6.1.51). Catalysed by alanine-glyoxylate transaminase / serine-glyoxylate transaminase / serine-pyruvate transaminase: AGXT.
  L-Serine <=> Glycine. L-Serine + Glyoxylate <=> Hydroxypyruvate + Glycine (R00588, EC 2.6.1.45). Catalysed by alanine-glyoxylate transaminase / serine-glyoxylate transaminase / serine-pyruvate transaminase: AGXT.
  L-Serine <=> D-Serine (R00589, EC 5.1.1.18). Catalysed by serine racemase: SRR (119844783).
  L-Serine => L-Cysteine. L-Serine + Hydrogen sulfide <=> L-Cysteine + H2O (R00891, EC 4.2.1.22). Catalysed by cystathionine beta-synthase: 119855182, 119861414.
  D-Glycerate <=> Hydroxypyruvate. D-Glycerate + NAD+ <=> Hydroxypyruvate + NADH + H+ (R01388, EC 1.1.1.81). Catalysed by glyoxylate/hydroxypyruvate reductase: GRHPR (119856243), 119856326.
  D-Glycerate <=> Hydroxypyruvate. D-Glycerate + NADP+ <=> Hydroxypyruvate + NADPH + H+ (R01392, EC 1.1.1.79, 1.1.1.81). Catalysed by glyoxylate/hydroxypyruvate reductase: GRHPR, 119856326.
  D-Glycerate => 2-Phospho-D-glycerate. D-Glycerate + ATP <=> 2-Phospho-D-glycerate + ADP (R08572, EC 2.7.1.165). Catalysed by glycerate 2-kinase: GLYCTK (119859333).
  2-Phospho-D-glycerate <=> 3-Phospho-D-glycerate (R01518, EC 5.4.2.11). Catalysed by 2,3-bisphosphoglycerate-dependent phosphoglycerate mutase: 119848720, PGAM1 (119858813); bisphosphoglycerate/phosphoglycerate mutase: BPGM (119863402).

[Modules complete in this genome]
  Serine biosynthesis, glycerate-3P => serine (M00020)
  Cysteine biosynthesis, homocysteine + serine => cysteine (M00338)
  Creatine pathway (M00047)
  Betaine biosynthesis, choline => betaine (M00555)
  Glycine cleavage system (M00621)
  Betaine metabolism, animals, betaine => glycine (M00974)
